A KEGG organism pathway
Organism: Sclerotinia sclerotiorum (Eukaryotes > Fungi > Ascomycetes > Leotiomycetes)
Derived from the reference map by orthology, which does not show that the pathway is active here.

Genes:
SS1G_00885: hypothetical protein [K03010; EC 2.7.7.6]
SS1G_05928: hypothetical protein [K03006; EC 2.7.7.6]
SS1G_05346: hypothetical protein [K03011]
SS1G_06114: hypothetical protein [K03008]
SS1G_08079: hypothetical protein [K03012]
SS1G_07770: hypothetical protein [K03015]
SS1G_08937: hypothetical protein [K03017]
SS1G_03753: hypothetical protein [K03021; EC 2.7.7.6]
SS1G_10539: conserved hypothetical protein [K03018; EC 2.7.7.6]
SS1G_00588: hypothetical protein [K03020]
SS1G_02959: hypothetical protein [K03027]
SS1G_01598: hypothetical protein [K03023]
SS1G_11577: hypothetical protein [K03026]
SS1G_08369: hypothetical protein [K14721]
SS1G_06285: hypothetical protein [K03025]
SS1G_13157: hypothetical protein [K03024]
SS1G_01705: hypothetical protein [K03022]
SS1G_12234: hypothetical protein [K25304]
SS1G_05399: hypothetical protein [K03019]
SS1G_13366: hypothetical protein [K03002; EC 2.7.7.6]
SS1G_09604: hypothetical protein [K02999; EC 2.7.7.6]
SS1G_11854: predicted protein [K03000]
SS1G_00934: hypothetical protein [K03004]
SS1G_00252: hypothetical protein [K03005]
SS1G_03009: hypothetical protein [K03013]
SS1G_07307: hypothetical protein [K03014]
SS1G_08475: UDP-glucose 4-epimerase Gal10 [K03016]
SS1G_06726: predicted protein [K03009]

This pathway is RNA polymerase - Sclerotinia sclerotiorum.
KEGG pathway ssl03020
Class: Genetic Information Processing > Transcription
